# Cytoskeleton organisation > nuclear dynamics

Organism: Pisum sativum
Source: MapMan bin assignment (PLAZA 5.0)

Cytoskeleton organisation > nuclear dynamics > nuclear envelope to cytoskeleton bridging (1):
- Psat1g096120

Cytoskeleton organisation > nuclear dynamics > nuclear movement (5):
- Psat2g081600
- Psat3g194160
- Psat4g111200
- Psat4g141920
- Psat5g231200

Cytoskeleton organisation > nuclear dynamics > nuclear shape determination (8):
Psat1g067200, Psat2g186000, Psat3g191560, Psat4g080640, Psat5g024120, Psat5g232240, Psat6g155400, Psat7g226400

Identifier: 20.4
Parent bin: Cytoskeleton organisation
Child terms with annotated genes: Cytoskeleton organisation > nuclear dynamics > nuclear envelope to cytoskeleton bridging (1); Cytoskeleton organisation > nuclear dynamics > nuclear movement (5); Cytoskeleton organisation > nuclear dynamics > nuclear shape determination (8)
